# RNA biosynthesis > organelle machinery > RNA polymerase activities > plastid-encoded RNA polymerase (PEP) complex > regulatory co-factor components > component TAC17

Organism: Acer truncatum
Source: MapMan bin assignment (PLAZA 5.0)

Genes assigned to this bin (2):
- Atru.chr1.2848
- Atru.chr6.1580

Identifier: 15.6.1.2.3.7
Parent bin: RNA biosynthesis > organelle machinery > RNA polymerase activities > plastid-encoded RNA polymerase (PEP) complex > regulatory co-factor components
